Lipoprotein biosynthesis (N-acyl transfer) in Leucobacter aridicollis

Class: Protein modification. Proteins placed by automatic annotation (unreviewed entries).

Member: apolipoprotein N-acyltransferase (EC 2.3.1.269). Genes: lnt (BJ960_001470, A0A852R217)
  N-terminal S-1,2-diacyl-sn-glyceryl-L-cysteinyl-[lipoprotein] + a glycerophospholipid = N-acyl-S-1,2-diacyl-sn-glyceryl-L-cysteinyl-[lipoprotein] + a 2-acyl-sn-glycero-3-phospholipid + H(+) [RHEA:48228]
